5-phospho-alpha-D-ribose 1-diphosphate biosynthesis in Sporomusa malonica

Class: Metabolic intermediate biosynthesis. Proteins placed by automatic annotation (unreviewed entries).

Sub-pathway: 5-phospho-alpha-D-ribose 1-diphosphate from D-ribose 5-phosphate (route I)
Step 1 of 1: ribose-phosphate diphosphokinase (EC 2.7.6.1). Genes: prs (SAMN04488500_107199, A0A1W2BHT8)
  D-ribose 5-phosphate + ATP = 5-phospho-alpha-D-ribose 1-diphosphate + AMP + H(+) [RHEA:15609]

Not placed at a step:
Member: phosphopentomutase (EC 5.4.2.7). Genes: deoB (SAMN04488500_105205, A0A1W2ACR9)
  alpha-D-ribose 1-phosphate = D-ribose 5-phosphate [RHEA:18793]
  2-deoxy-alpha-D-ribose 1-phosphate = 2-deoxy-D-ribose 5-phosphate [RHEA:27658]
